glucose and glucose-1-phosphate degradation

Organism: Zostera marina
Source: ZmarinaCyc enzyme list, placed on PMN pathways by enzyme name (computationally predicted pathway/genome database)

Identifier: GLUCOSE1PMETAB-PWY
Pathway class: Sugar Degradation
Linked pathways: α-D-glucopyranose 1-phosphate -> glycogen degradation I -> D-galactose degradation I (Leloir pathway)
Evidence in the reference record: experimental

Summary (from the reference record of this pathway):
General Background

It is well known that Escherichia coli can use glucose as a sole source of carbon and energy. The D isomer of glucose is widely found in nature and the β-D-glucopyranose anomer is predominant in aqueous solution [Franks87]. Exogenous β-D-glucopyranose enters the cell through outer membrane porins and is then actively transported into the cell via the inner membrane phosphotransferase system (PTS) which transforms it into β-D-glucose 6-phosphate as it crosses the cell membrane. β-D-glucose 6-phosphate is also produced biosynthetically during gluconeogenesis. β-D-glucose 6-phosphate is one of the basic precursor metabolites for biosynthetic pathways. It is also a substrate for the central degradative pathways glycolysis and the pentose phosphate cycle.

Escherichia coli can also grow on exogenously supplied glucose-1-phosphate (minimal medium containing glucose 1-phosphate) as sole carbon source [PMID 1648777]. Endogenous α-D-glucopyranose 1-phosphate is an intermediate in the metabolism of glycogen and D-galactose. It is a building block for the sugar nucleotide UDP-α-D-glucose, which is used in some biosynthetic pathways. Reviewed by Mayer, C. and W. Boos in [ECOSAL] (see below).

About This Pathway

The dashed line connecting D-glucose with β-D-glucopyranose is meant to show that the pathway is possible, but incompletely defined. The anomeric form (α or β) of the D-glucose product of EC 3.1.3.10 is not specified by the EC and it was not found in the literature for the indicated phosphatases. However, if α-D-glucopyranose is produced, it may either spontaneously convert to β-D-glucopyranose, or Escherichia coli aldose-1-epimerase (mutarotase, EC 5.1.3.3) could convert it to β-D-glucopyranose [PMID 7966338] and in [PMID 4711601].

Substrates β-D-glucopyranose and α-D-glucopyranose 1-phosphate may be derived from exogenous sources, or endogenously produced, as indicated by the input pathway links. In general, the ability to utilize sugars and their modes of utilization are strain-dependent in Escherichia coli.

Exogenous β-D-glucopyranose uptake via the PTS curbs the utilization of other exogenous sugars, which is known as the glucose effect. This effect is lost if β-D-glucopyranose becomes limiting. Under these conditions β-D-glucopyranose can also enter the cell without phosphorylation, via outer membrane porins and the Mgl ABC transporter (not shown).

Endogenous β-D-glucopyranose can be produced by pathways for the degradation of glucose-containing disaccharides such as maltose (see pathway glycogen degradation I) α,α-trehalose, α-lactose and melibiose, as shown in the pathway links. In contrast to exogenous β-D-glucopyranose which is phosphorylated by the PTS, endogenous β-D-glucopyranose is phosphorylated by glucokinase before entering central metabolism, as shown in the pathway links (in [PMID 9023215]). More recently, a role for glucokinase and glucose in a complex regulatory mechanism for maltose utilization involving Glk, MalT, Mlc and PtsG has been proposed [PMID 19028900].

It is possible that high levels of β-D-glucopyranose could accumulate inside the cell under certain conditions. It has been shown that the maltose acetyltransferase product of gene maa efficiently acetylates both maltose and β-D-glucopyranose (not shown). Evidence suggests that acetylation could be a detoxification mechanism in which acetylated β-D-glucopyranose diffuses from the cell [PMID 7012137, 1856235].

There is evidence that β-D-glucopyranose can be oxidized to D-glucono-1,5-lactone (glucono-δ-lactone) by inner membrane glucose dehydrogenase. However, the fate of the D-glucono-1,5-lactone remains unclear. It has been reported that membrane vesicles from glucose-grown Escherichia coli oxidized glucose to gluconate in the presence of pyrroloquinoline quinone, a cofactor for glucose dehydrogenase [PMID 3926746]. A gluconolactonase (EC 3.1.1.17) has been partially characterized in Escherichia coli, but its D-gluconate product was not specifically identified [PMID 4625870] and no gene encoding this enzyme has been identified. D-gluconate can be degraded by a glucose utilization pathway that was described early [PMID 14882337], as shown in the pathway link. In addition, more recent work suggested possible excretion of D-gluconate although this compound was not specifically identified [PMID 20215780].

α-D-glucopyranose 1-phosphate is reversibly converted by phosphoglucomutase to α-D-glucose 6-phosphate. α-D-glucopyranose 1-phosphate is used in glycogen biosynthesis (see glycogen biosynthesis I (from ADP-D-Glucose)) and is produced during glycogen degradation (see glycogen degradation I). α-D-glucose 6-phosphate may spontaneously convert to β-D-glucose 6-phosphate in the physiological pH range [PMID 14275652]. In addition, a glucose-6-phosphate 1-epimerase had been identified in Escherichia coli ATCC 9637 that could catalyze this production of β-D-glucose 6-phosphate.

Several phosphatases may catalyze the production of D-glucose (anomeric form unspecified) from α-D-glucopyranose 1-phosphate. The product of gene agp is a periplasmic enzyme that scavenges glucose and allows Escherichia coli to grow with glucose-1-phosphate as sole carbon source [PMID 1648777] and in [PMID 12782623].

Reviewed in Mayer, C. and W. Boos (2005) "Hexose/Pentose and Hexitol/Pentitol Metabolism." EcoSal module 3.4.1 [ECOSAL].

Steps:
1. H2O + α-D-glucopyranose 1-phosphate => phosphate + D-glucopyranose (EC 3.1.3.10; GLUCOSE-1-PHOSPHAT-RXN; location: periplasm (sensu Gram-negative Bacteria), cytosol)
   no enzyme is linked to this step in the database
2. a ubiquinone [inner membrane (sensu Gram-negative Bacteria)] + D-glucopyranose [out] => a ubiquinol [inner membrane (sensu Gram-negative Bacteria)] + D-glucono-1,5-lactone [out] (EC 1.1.5.2; RXN0-6373; location: inner membrane (sensu Gram-negative Bacteria))
   enzyme: glucose dehydrogenase, encoded by Zosma06g22760
3. D-glucono-1,5-lactone + H2O => H+ + D-gluconate (EC 3.1.1.17; GLUCONOLACT-RXN; spontaneous)
4. D-glucopyranose + ATP => D-glucopyranose 6-phosphate + ADP + H+ (EC 2.7.1.1, 2.7.1.2; GLUCOKIN-RXN)
   enzyme: hexokinase, encoded by Zosma04g07920, Zosma04g07930, Zosma03g34120, Zosma01g40010, Zosma02g25910
   follows step 1
5. α-D-glucopyranose 1-phosphate <=> D-glucopyranose 6-phosphate (EC 5.4.2.2; PHOSPHOGLUCMUT-RXN)
   enzyme: phosphoglucomutase, encoded by Zosma05g08730, Zosma01g13330, Zosma06g02250, Zosma06g02270, Zosma06g05180

Genes (11): Zosma06g22760, Zosma04g07920, Zosma04g07930, Zosma03g34120, Zosma01g40010, Zosma02g25910, Zosma05g08730, Zosma01g13330, Zosma06g02250, Zosma06g02270, Zosma06g05180
